Pathway: C5-Branched dibasic acid metabolism - Methanogenium organophilum
KEGG pathway mou00660
Organism: Methanogenium organophilum (Prokaryotes > Archaea > Methanobacteriota > Methanogenium)
Derived from the reference map by orthology, which does not show that the pathway is active here.
Class: Metabolism > Carbohydrate metabolism

## Isoleucine biosynthesis, pyruvate => 2-oxobutanoate (module M00535, complete in this genome)
1) Pyruvate => (R)-2-Methylmalate. Acetyl-CoA + Pyruvate + H2O <=> (R)-2-Methylmalate + CoA (R07399, EC 2.3.3.21). Catalysed by (R)-citramalate synthase: OU421_11215.
2) (R)-2-Methylmalate <=> 2-Methylmaleate. (R)-2-Methylmalate <=> 2-Methylmaleate + H2O (R03896, EC 4.2.1.35). Catalysed by 3-isopropylmalate/(R)-2-methylmalate dehydratase large subunit: OU421_03795; 3-isopropylmalate/(R)-2-methylmalate dehydratase small subunit: OU421_03800.
3) 2-Methylmaleate <=> D-erythro-3-Methylmalate. 2-Methylmaleate + H2O <=> D-erythro-3-Methylmalate (R03898, EC 4.2.1.35). Catalysed by 3-isopropylmalate/(R)-2-methylmalate dehydratase large subunit: OU421_03795; 3-isopropylmalate/(R)-2-methylmalate dehydratase small subunit: OU421_03800.
4) D-erythro-3-Methylmalate <=> 2-Oxobutanoate. 2-Oxobutanoate + CO2 + NADH + H+ <=> D-erythro-3-Methylmalate + NAD+ (R00994, EC 1.1.1.85). Catalysed by 3-isopropylmalate dehydrogenase: OU421_03805.

## Further reactions
- Pyruvate => (S)-2-Acetolactate. (S)-2-Acetolactate + CO2 <=> 2 Pyruvate (R00226, EC 2.2.1.6). Catalysed by acetolactate synthase I/II/III large subunit: ilvB (OU421_11220); acetolactate synthase I/III small subunit: ilvN (OU421_11225).
- (S)-2-Acetolactate => (R)-Acetoin. (S)-2-Acetolactate <=> (R)-Acetoin + CO2 (R02948, EC 4.1.1.5). Catalysed by acetolactate decarboxylase: budA (OU421_02145).
- Itaconate <=> Itaconyl-CoA. ATP + Itaconate + CoA <=> ADP + Orthophosphate + Itaconyl-CoA (R02404, EC 6.2.1.5). Catalysed by succinyl-CoA synthetase alpha subunit: sucD (OU421_02965); succinyl-CoA synthetase beta subunit: OU421_02960.

## Compounds on the reference map, across all species
Pyruvate; Acetyl-CoA; L-Glutamate; 2-Oxoglutarate; Acetate; Glyoxylate; Propanoyl-CoA; 2-Oxobutanoate; cis-Aconitate; Itaconate; Itaconyl-CoA; 4-Methylene-L-glutamate; (R)-Acetoin; (3S)-Citramalyl-CoA; 4-Methylene-L-glutamine; Mesaconate; 2-Methylmaleate; trans-Aconitate; (R)-2-Methylmalate; (S)-2-Methylmalate; 2-Hydroxyglutarate; Propanoyl phosphate; L-threo-3-Methylaspartate; (S)-2-Acetolactate; L-erythro-3-Methylmalyl-CoA; 2-Methylfumaryl-CoA; L-threo-3-Methylmalate; Methyloxaloacetate; D-threo-3-Methylmalate; D-erythro-3-Methylmalate; Parapyruvate; 4-Hydroxy-4-methylglutamate; 4-Methylene-2-oxoglutarate; 4-Methyl-L-glutamate; 2-Hydroxyparaconate

## Modules complete in this genome
- Isoleucine biosynthesis, pyruvate => 2-oxobutanoate (M00535)

## Related pathways
- Glycolysis / Gluconeogenesis; Citrate cycle (TCA cycle); Alanine, aspartate and glutamate metabolism; Valine, leucine and isoleucine biosynthesis; Pyruvate metabolism; Propanoate metabolism; Nicotinate and nicotinamide metabolism
